Streptococcus pneumoniae Xen35

Carbohydrate-active enzymes of this genome, by CAZy family (locus or protein name [GenBank protein]).
Taxonomy ID: 1313
Lineage: cellular organisms; Bacteria; Bacillati; Bacillota; Bacilli; Lactobacillales; Streptococcaceae; Streptococcus
Glycoside Hydrolases (GH) in 41 proteins; GlycosylTransferases (GT) in 38 proteins; Polysaccharide Lyases (PL) in 1 proteins; Carbohydrate Esterases (CE) in 3 proteins; Carbohydrate-Binding Modules (CBM) in 16 proteins

GH1 (7): CXP32_10365 [AUF85703.1]; CXP32_03660 (fragment) [AUF84552.1]; CXP32_02915 [AUF84431.1]; CXP32_02410 (LacG) [AUF84342.1]; CXP32_05890 (LacG) [AUF84945.1]; CXP32_01515 [AUF84193.1]; CXP32_01325 [AUF84160.1]
GH2+CBM71+CBM71 (1): CXP32_03260 [AUF84488.1]
GH13 (5): CXP32_01720 [AUF84228.1]; CXP32_06845 [AUF85114.1]; CXP32_09495 (GtfA) [AUF85585.1]; CXP32_05235 (fragment) [AUF84828.1]; CXP32_09430 (TreC) [AUF85575.1]
GH20 (1): CXP32_11065 [AUF85817.1]
GH20+GH20 (1): CXP32_00325 [AUF83979.1]
GH23 (1): CXP32_05135 [AUF84809.1]
GH25 (2): CXP32_07840 [AUF85289.1]; CXP32_04935 [AUF84773.1]
GH29 (1): CXP32_11090 [AUF85822.1]
GH31 (1): CXP32_01560 [AUF84200.1]
GH32 (2): CXP32_09005 [AUF85496.1]; CXP32_08610 [AUF85427.1]
GH35 (1): CXP32_00335 [AUF83981.1]
GH36 (1): CXP32_09515 [AUF85589.1]
GH38 (1): CXP32_11075 [AUF85819.1]
GH73 (1): CXP32_04820 [AUF84752.1]
GH77 (1): CXP32_10875 (MalQ) [AUF85783.1]
GH85+CBM32 (1): CXP32_02495 [AUF84359.1]
GH88 (1): CXP32_01615 [AUF84209.1]
GH92 (1): CXP32_11085 [AUF85821.1]
GH95 (2): CXP32_08245 [AUF85360.1]; CXP32_11165 [AUF85834.1]
GH98+CBM47+CBM47+CBM47 (1): CXP32_11160 [AUF85833.1]
GH101+CBM32 (1): CXP32_01855 [AUF84248.1]
GH125 (1): CXP32_11080 [AUF85820.1]
GH185 (1): CXP32_02400 [AUF84340.1]
GT2 (9): CXP32_08850 (fragment) [AUF85472.1]; CXP32_00710 [AUF84047.1]; CXP32_00415 (fragment) [AUF83996.1]; CXP32_08820 [AUF85466.1]; CXP32_08845 (fragment) [AUF85471.1]; CXP32_06760 [AUF85097.1]; CXP32_00530 [AUF84015.1]; CXP32_00420 (fragment) [AUF83997.1]; CXP32_08000 [AUF85960.1]
GT2+GT8 (1): CXP32_08860 [AUF85474.1]
GT4 (7): CXP32_08790 (GtfA) [AUF85461.1]; CXP32_06765 [AUF85098.1]; CXP32_01765 [AUF84235.1]; CXP32_00705 (fragment) [AUF84046.1]; CXP32_05375 [AUF84853.1]; CXP32_01775 [AUF84237.1]; CXP32_05380 [AUF84854.1]
GT5 (1): CXP32_05605 [AUF84895.1]
GT8 (6): CXP32_02225 (fragment) [AUF84314.1]; CXP32_02220 (fragment) [AUF84313.1]; CXP32_08825 [AUF85467.1]; CXP32_08855 [AUF85473.1]; CXP32_08830 [AUF85468.1]; CXP32_08785 (GtfB) [AUF85460.1]
GT8+GT101 (1): CXP32_08835 [AUF85469.1]
GT28 (1): CXP32_03450 [AUF84520.1]
GT35 (1): CXP32_10870 [AUF85782.1]
GT51 (3): CXP32_10830 [AUF85775.1]; CXP32_10310 [AUF85695.1]; CXP32_01860 [AUF84249.1]
GT113 (1): CXP32_08840 [AUF85470.1]
GT119 (2): CXP32_05335 [AUF84845.1]; CXP32_04005 [AUF84614.1]
GT121 (1): CXP32_09485 [AUF85584.1]
GT134 (1): CXP32_01780 [AUF84238.1]
GTnc (1): CXP32_04520 [AUF84696.1]
CE4 (1): CXP32_07360 [AUF85957.1]
CE7 (1): CXP32_08455 [AUF85399.1]
CE9 (1): CXP32_10530 (NagA) [AUF85735.1]
CBM34 (1): CXP32_05230 [AUF84827.1]
CBM40+GH33+GH33 (2): CXP32_06570 [AUF85063.1]; CXP32_08415 [AUF85392.1]
CBM41+CBM41+CBM48+GH13 (1): CXP32_01340 [AUF84163.1]
CBM41+CBM48+GH13 (1): CXP32_05575 (PulA) [AUF84890.1]
CBM47 (1): CXP32_04140 (fragment) [AUF84633.1]
CBM48+GH13 (1): CXP32_05590 [AUF84892.1]
CBM50 (2): CXP32_00560 [AUF84021.1]; CXP32_10565 [AUF85741.1]
CBM70+PL8 (1): CXP32_01570 [AUF84202.1]